rosmarinic acid biosynthesis II

Organism: Zea mays Ki3
Source: MaizeGDB_E2P2_Ki3 E2P2 pathway table (computationally predicted pathway/genome database)

Identifier: PWY-5049
Pathway class: Rosmarinate Biosynthesis
Evidence in the reference record: computational

Summary (from the reference record of this pathway):
General background: Rosmarinic acid (RA) is an ester of caffeic acid and 3,4-dihydrophenyllactic acid and is widely spread in species of the Lamiaceae and Boraginaceae [PMID 12482446] but also occurs in lower plants such as ferns and hornworts [PMID 12721853]. RA biosynthesis has been first investigated in Mentha arvense and Mentha piperita [PMID 5484678] confirming the involvement of two parallel pathways for the making of rosmarinic acid. The metabolic origin for the formation of the two crucial compounds coumaroyl-CoA and 4-hydroxyphenyllactate was identified as L-phenylalanine and L-tyrosine, respectively. Further research led to the clarification of the biosynthetic route in Coleus blumei (syn. Solenostemon scutellarioides) [PMID 12482446]. About the pathway: The most experimental support for the RA biosynthesis has been obtained from species of the Lamiaceae family (Coleus blumei, Anchusa officinalis) elucidating the detailed enzymatic steps resulting in the formation of RA (rosmarinic acid biosynthesis I). However, several enzymes of this pathway possess the ability to convert different substrates with comparable efficiency indicating that the production of rosmarinic acid may also be accomplished via a pathway variant (this pathway). Two crucial steps in the RA biosynthetic route comprise the reduction of 4-hydroxyphenylpyruvate to 4-hydroxyphenyllactate (hydroxyphenylpyruvate reductase - [PMID 15284489]) and the subsequent connection of this RA intermediate with coumaroyl-CoA in a transesterification reaction catalyzed by rosmarinic acid synthase. In addition to their usual monohydroxylated substrates both enzymes convert readily the corresponding dihydroxylated substrates to 3,4-dihydroxyphenyllactic acid (DHPL) [PMID 15284489]and rosmarinic acid, respectively. The enzyme catalyzing the entry step into this potential pathway is tyrosine hydroxylase (EC 1.14.16.2) and has been purified from Portulaca grandiflora. The formation of L-3,4-dihydroxyphenylalanine (DOPA) can also be accomplished by the action of polyphenol oxidases (EC 1.10.3.1) (e.g. [PMID 7948897]). The following reaction (transamination to 3,4-dihydroxypyruvate) has been found to be occurring in animals and bacteria but remains to be validated for plants. It is not known precisely at what stage in the rosmarinic acid biosynthesis the two hydroxygroups in the 3- and 3'-position of the phenolic rings are introduced. At present the depicted pathway can not be ruled out but it is more likely that the major biogenesis of RA proceeds via the pathway described in rosmarinic acid biosynthesis I.

Steps:
1. 5,6,7,8-tetrahydrobiopterin + L-tyrosine + dioxygen => L-dopa + 4a-hydroxy-L-erythro-5,6,7,8-tetrahydrobiopterin (EC 1.14.16.2; TYROSINE-3-MONOOXYGENASE-RXN)
   enzyme: tyrosine 3-monooxygenase, encoded by Zm00029ab166860
2. L-dopa + 2-oxoglutarate <=> 3-(3,4-dihydroxyphenyl)pyruvate + L-glutamate (EC 2.6.1.49; 2.6.1.49-RXN)
   no enzyme is linked to this step in the database
3. 3-(3,4-dihydroxyphenyl)pyruvate + NAD(P)H + H+ => (R)-3-(3,4-dihydroxyphenyl)lactate + NAD(P)+ (EC 1.1.1.237; RXN-7632)
   enzyme: hydroxyphenylpyruvate reductase, encoded by Zm00029ab028590, Zm00029ab354190
4. (R)-3-(3,4-dihydroxyphenyl)lactate + (E)-caffeoyl-CoA => rosmarinate + coenzyme A (EC 2.3.1.140; RXN-7633)
   no enzyme is linked to this step in the database

Genes (3): Zm00029ab166860, Zm00029ab028590, Zm00029ab354190
